beta-Alanine metabolism - Dyella kyungheensis
KEGG pathway dky00410
Organism: Dyella kyungheensis (Prokaryotes > Bacteria > other Gammaproteobacteria > Dyella)
Projected from a reference pathway through KEGG orthologs, so not all of it need apply to this organism.
Only part of this genome's gene assignments is listed here.
Class: Metabolism > Metabolism of other amino acids

[Reactions]
  beta-Alanine => Pantothenate. ATP + (R)-Pantoate + beta-Alanine <=> AMP + Diphosphate + Pantothenate (R02473, EC 6.3.2.1). Catalysed by pantoate--beta-alanine ligase: panC (ACN9MB_15680).
  L-Aspartate => beta-Alanine. L-Aspartate <=> beta-Alanine + CO2 (R00489, EC 4.1.1.11). Catalysed by aspartate 1-decarboxylase: panD (ACN9MB_15675).
